One subsystem of AGORA2 Lachnospiraceae nov ERR1022274, a genome-scale metabolic model of Lachnospiraceae nov ERR1022274, version 2.01: 11 reactions and 11 genes.
Reactions are grouped by the subsystem they have in other AGORA2 strains.

- ATP + 5-Phospho-alpha-D-ribose 1-diphosphate -> Diphosphate + 1-(5-Phosphoribosyl)-ATP in the cytoplasm. ATP phosphoribosyltransferase (EC 2.4.2.17), encoded by ERR1022274.contigs.RAST.CDS.3081 or (unknown gene and ERR1022274.contigs.RAST.CDS.3082).
- H2O + 1-(5-Phosphoribosyl)-ATP -> H+ + Diphosphate + 1-(5-Phosphoribosyl)-AMP in the cytoplasm. phosphoribosyl-ATP pyrophosphatase (EC 3.6.1.31), encoded by unknown gene and ERR1022274.contigs.RAST.CDS.3078.
- H2O + 1-(5-Phosphoribosyl)-AMP -> 1-(5-Phosphoribosyl)-5-[(5-phosphoribosylamino)methylideneamino]imidazole-4-carboxamide in the cytoplasm. phosphoribosyl-AMP cyclohydrolase (EC 3.5.4.19), encoded by ERR1022274.contigs.RAST.CDS.3078 and unknown gene.
- 1-(5-Phosphoribosyl)-5-[(5-phosphoribosylamino)methylideneamino]imidazole-4-carboxamide <-> 5-[(5-phospho-1-deoxyribulos-1-ylamino)methylideneamino]-1-(5-phosphoribosyl)imidazole-4-carboxamide in the cytoplasm. 1-(5-phosphoribosyl)-5-[(5-phosphoribosylamino)methylideneamino)imidazole-4-carboxamide isomerase (EC 5.3.1.16), encoded by ERR1022274.contigs.RAST.CDS.2716.
- L-glutamine + 5-[(5-phospho-1-deoxyribulos-1-ylamino)methylideneamino]-1-(5-phosphoribosyl)imidazole-4-carboxamide -> 5-Amino-1-(5-Phospho-D-ribosyl)imidazole-4-carboxamide + D-erythro-1-(Imidazol-4-yl)glycerol 3-phosphate + L-glutamate + H+ in the cytoplasm. Imidazole-glycerol-3-phosphate synthase (EC 2.4.2.-), encoded by ERR1022274.contigs.RAST.CDS.3140 and ERR1022274.contigs.RAST.CDS.3139.
- D-erythro-1-(Imidazol-4-yl)glycerol 3-phosphate -> H2O + 3-(Imidazol-4-yl)-2-oxopropyl phosphate in the cytoplasm. imidazoleglycerol-phosphate dehydratase (EC 4.2.1.19), encoded by ERR1022274.contigs.RAST.CDS.3079.
- 2-Oxoglutarate + L-Histidinol phosphate <-> L-glutamate + 3-(Imidazol-4-yl)-2-oxopropyl phosphate in the cytoplasm. Histidinol-phosphate aminotransferase (EC 2.6.1.9), encoded by ERR1022274.contigs.RAST.CDS.2708 and unknown gene.
- H2O + L-Histidinol phosphate -> L-Histidinol + phosphate in the cytoplasm. histidinol-phosphatase (EC 3.1.3.15), encoded by ERR1022274.contigs.RAST.CDS.853.
- L-Histidinol + NAD+ <-> H+ + L-Histidinal + NADH in the cytoplasm. L-histidinol:NAD+ oxidoreductase, encoded by ERR1022274.contigs.RAST.CDS.3080.
- H2O + L-Histidinal + NAD+ -> 2 H+ + L-histidine + NADH in the cytoplasm. L-histidinal:NAD+ oxidoreductase, encoded by ERR1022274.contigs.RAST.CDS.3080.
- H2O + imidazole-4-acetaldehyde + NAD+ -> 2 H+ + imidazol-4-ylacetate + NADH in the cytoplasm. Imidazole Acetaldeyde Dehydrogenase (EC 1.2.1.3), encoded by ERR1022274.contigs.RAST.CDS.2412.

Genes: ERR1022274.contigs.RAST.CDS.3081, ERR1022274.contigs.RAST.CDS.3082, ERR1022274.contigs.RAST.CDS.3080, ERR1022274.contigs.RAST.CDS.853, ERR1022274.contigs.RAST.CDS.2708, ERR1022274.contigs.RAST.CDS.3140, ERR1022274.contigs.RAST.CDS.3139, ERR1022274.contigs.RAST.CDS.3079, ERR1022274.contigs.RAST.CDS.2412, ERR1022274.contigs.RAST.CDS.3078, ERR1022274.contigs.RAST.CDS.2716

Subsystem: Histidine metabolism